N(7)-methylguanine-tRNA biosynthesis in Exidia glandulosa HHB12029

Class: tRNA modification. Proteins placed by automatic annotation (unreviewed entries).

Member: tRNA (guanine(46)-N(7))-methyltransferase (EC 2.1.1.33). Genes: TRM8 (EXIGLDRAFT_730979, A0A165PZM5)
  guanosine(46) in tRNA + S-adenosyl-L-methionine = N(7)-methylguanosine(46) in tRNA + S-adenosyl-L-homocysteine [RHEA:42708]
Other members. Genes: EXIGLDRAFT_731165 (A0A165BZ64), EXIGLDRAFT_837310 (A0A166AEP9)
